Organism: Streptomyces chartreusis NRRL 3882. Proteins placed by automatic annotation (unreviewed entries).

Other members. Genes: pmt (SCNRRL3882_4711, A0A2N9BD20)

Pathway: protein glycosylation (protein modification) in Streptomyces chartreusis NRRL 3882.
